Terpenoid backbone biosynthesis - Burkholderia gladioli ATCC 10248
KEGG pathway bgo00900
Organism: Burkholderia gladioli ATCC 10248 (Prokaryotes > Bacteria > Betaproteobacteria > Burkholderia)
The steps and any description are KEGG's general ones. This genome's genes are matched to them by orthology.
Class: Metabolism > Metabolism of terpenoids and polyketides

C5 isoprenoid biosynthesis, non-mevalonate pathway (module M00096, partly present):
Step 1: D-Glyceraldehyde 3-phosphate + Pyruvate <=> 1-Deoxy-D-xylulose 5-phosphate. Pyruvate + D-Glyceraldehyde 3-phosphate <=> 1-Deoxy-D-xylulose 5-phosphate + CO2 (R05636, EC 2.2.1.7). Catalysed by 1-deoxy-D-xylulose-5-phosphate synthase: dxs (BM43_5803).
Step 2: 1-Deoxy-D-xylulose 5-phosphate => 2-C-Methyl-D-erythritol 4-phosphate. 2-C-Methyl-D-erythritol 4-phosphate + NADP+ <=> 1-Deoxy-D-xylulose 5-phosphate + NADPH + H+ (R05688, EC 1.1.1.267). Catalysed by 1-deoxy-D-xylulose-5-phosphate reductoisomerase: dxr (BM43_3848).
Step 3: 2-C-Methyl-D-erythritol 4-phosphate => 4-(Cytidine 5'-diphospho)-2-C-methyl-D-erythritol. 2-C-Methyl-D-erythritol 4-phosphate + CTP <=> 4-(Cytidine 5'-diphospho)-2-C-methyl-D-erythritol + Diphosphate (R05633, EC 2.7.7.60). Catalysed by 2-C-methyl-D-erythritol 4-phosphate cytidylyltransferase: ispD (BM43_3738).
Step 4: 4-(Cytidine 5'-diphospho)-2-C-methyl-D-erythritol => 2-Phospho-4-(cytidine 5'-diphospho)-2-C-methyl-D-erythritol. 4-(Cytidine 5'-diphospho)-2-C-methyl-D-erythritol + ATP <=> 2-Phospho-4-(cytidine 5'-diphospho)-2-C-methyl-D-erythritol + ADP (R05634, EC 2.7.1.148). Catalysed by 4-diphosphocytidyl-2-C-methyl-D-erythritol kinase: ispE (BM43_1002).
Step 5: 2-Phospho-4-(cytidine 5'-diphospho)-2-C-methyl-D-erythritol => 2-C-Methyl-D-erythritol 2,4-cyclodiphosphate. 2-Phospho-4-(cytidine 5'-diphospho)-2-C-methyl-D-erythritol <=> 2-C-Methyl-D-erythritol 2,4-cyclodiphosphate + CMP (R05637, EC 4.6.1.12). Catalysed by 2-C-methyl-D-erythritol 2,4-cyclodiphosphate synthase: ispF (BM43_3737).
Step 6: 2-C-Methyl-D-erythritol 2,4-cyclodiphosphate => 1-Hydroxy-2-methyl-2-butenyl 4-diphosphate. 2-C-Methyl-D-erythritol 2,4-cyclodiphosphate + 2 Reduced ferredoxin <=> 1-Hydroxy-2-methyl-2-butenyl 4-diphosphate + H2O + 2 Oxidized ferredoxin (R08689, EC 1.17.7.1). Catalysed by (E)-4-hydroxy-3-methylbut-2-enyl-diphosphate synthase: ispG (BM43_3607). Alternatively: 1-Hydroxy-2-methyl-2-butenyl 4-diphosphate + H2O + Oxidized flavodoxin <=> 2-C-Methyl-D-erythritol 2,4-cyclodiphosphate + Reduced flavodoxin (R10859, EC 1.17.7.3). Catalysed by (E)-4-hydroxy-3-methylbut-2-enyl-diphosphate synthase: ispG.
Step 7: 1-Hydroxy-2-methyl-2-butenyl 4-diphosphate => Isopentenyl diphosphate. 1-Hydroxy-2-methyl-2-butenyl 4-diphosphate + 2 Reduced ferredoxin + 2 H+ <=> Isopentenyl diphosphate + 2 Oxidized ferredoxin + H2O (R05884, EC 1.17.7.4). Catalysed by 4-hydroxy-3-methylbut-2-en-1-yl diphosphate reductase: ispH (BM43_6647), ispH (BM43_699).
Step 8: Isopentenyl diphosphate <=> Dimethylallyl diphosphate. Reaction R01123. No gene is listed for this step.

C10-C20 isoprenoid biosynthesis, bacteria (module M00364, partly present):
Step 1: Dimethylallyl diphosphate + Isopentenyl diphosphate => Geranyl diphosphate. Dimethylallyl diphosphate + Isopentenyl diphosphate <=> Diphosphate + Geranyl diphosphate (R01658, EC 2.5.1.1). Catalysed by farnesyl diphosphate synthase: BM43_5804.
Step 2: Geranyl diphosphate + Isopentenyl diphosphate => trans,trans-Farnesyl diphosphate. Geranyl diphosphate + Isopentenyl diphosphate <=> Diphosphate + trans,trans-Farnesyl diphosphate (R02003, EC 2.5.1.10). Catalysed by farnesyl diphosphate synthase: BM43_5804.
Step 3: trans,trans-Farnesyl diphosphate + Isopentenyl diphosphate => Geranylgeranyl diphosphate. Reaction R02061. No gene is listed for this step.

Further reactions:
- Acetyl-CoA <=> Acetoacetyl-CoA. 2 Acetyl-CoA <=> CoA + Acetoacetyl-CoA (R00238, EC 2.3.1.9). Catalysed by acetyl-CoA C-acetyltransferase: BM43_3585, thlA (BM43_1210), BM43_1139, BM43_3349, BM43_3578, BM43_3690.
- (S)-3-Hydroxy-3-methylglutaryl-CoA <=> (R)-Mevalonate. (R)-Mevalonate + CoA + 2 NAD+ <=> (S)-3-Hydroxy-3-methylglutaryl-CoA + 2 NADH + 2 H+ (R02081, EC 1.1.1.88). Catalysed by hydroxymethylglutaryl-CoA reductase: BM43_7175.
- trans-Anhydromevalonate 5-phosphate => Isopentenyl phosphate. trans-Anhydromevalonate 5-phosphate <=> Isopentenyl phosphate + CO2 (R12895, EC 4.1.1.126). Catalysed by flavin prenyltransferase: BM43_1825.
- 1-Hydroxy-2-methyl-2-butenyl 4-diphosphate => Dimethylallyl diphosphate. Dimethylallyl diphosphate + 2 Oxidized ferredoxin + H2O <=> 1-Hydroxy-2-methyl-2-butenyl 4-diphosphate + 2 Reduced ferredoxin + 2 H+ (R08210, EC 1.17.7.4). Catalysed by 4-hydroxy-3-methylbut-2-en-1-yl diphosphate reductase: ispH.
- trans,trans-Farnesyl diphosphate => di-trans,poly-cis-Undecaprenyl diphosphate. trans,trans-Farnesyl diphosphate + 8 Isopentenyl diphosphate <=> di-trans,poly-cis-Undecaprenyl diphosphate + 8 Diphosphate (R06447, EC 2.5.1.31). Catalysed by undecaprenyl diphosphate synthase: uppS (BM43_3850).
- trans,trans-Farnesyl diphosphate => all-trans-Octaprenyl diphosphate. trans,trans-Farnesyl diphosphate + 5 Isopentenyl diphosphate <=> all-trans-Octaprenyl diphosphate + 5 Diphosphate (R09248, EC 2.5.1.90). Catalysed by octaprenyl-diphosphate synthase: BM43_1910.
- S-Farnesyl protein => Protein C-terminal S-farnesyl-L-cysteine. S-Farnesyl protein + H2O <=> Protein C-terminal S-farnesyl-L-cysteine + Peptide (R09845, EC 3.4.24.84). Catalysed by STE24 endopeptidase: BM43_2373.
